# Lipoic acid metabolism - Amycolatopsis carbonis
KEGG pathway acab00785
Organism: Amycolatopsis carbonis (Prokaryotes > Bacteria > Actinomycetota > Amycolatopsis)
The steps and any description are KEGG's general ones. This genome's genes are matched to them by orthology.
Class: Metabolism > Metabolism of cofactors and vitamins

[Pyruvate oxidation, pyruvate => acetyl-CoA (module M00307, complete in this genome)]
Step 1: Pyruvate + Thiamin diphosphate => 2-(alpha-Hydroxyethyl)thiamine diphosphate. Pyruvate + Thiamin diphosphate <=> 2-(alpha-Hydroxyethyl)thiamine diphosphate + CO2 (R00014, EC 1.2.4.1). Catalysed by pyruvate dehydrogenase E1 component: QRX50_27970, aceE (QRX50_46350).
Step 2: 2-(alpha-Hydroxyethyl)thiamine diphosphate + Enzyme N6-(lipoyl)lysine <=> [Dihydrolipoyllysine-residue acetyltransferase] S-acetyldihydrolipoyllysine + Thiamin diphosphate (R03270, EC 1.2.4.1). Catalysed by pyruvate dehydrogenase E1 component: QRX50_27970, aceE.
Step 3: [Dihydrolipoyllysine-residue acetyltransferase] S-acetyldihydrolipoyllysine => Acetyl-CoA + Enzyme N6-(dihydrolipoyl)lysine. Acetyl-CoA + Enzyme N6-(dihydrolipoyl)lysine <=> CoA + [Dihydrolipoyllysine-residue acetyltransferase] S-acetyldihydrolipoyllysine (R02569, EC 2.3.1.12). Catalysed by pyruvate dehydrogenase E2 component (dihydrolipoyllysine-residue acetyltransferase): QRX50_05690, QRX50_39320, sucB (QRX50_46110).
  Alternative to steps 1-3: Pyruvate => Acetyl-CoA. Pyruvate + CoA + NAD+ <=> Acetyl-CoA + CO2 + NADH + H+ (R00209, EC 1.2.1.104). Catalysed by pyruvate dehydrogenase E1 component: QRX50_27970, aceE; dihydrolipoyl dehydrogenase: lpdA (QRX50_21235), lpdA (QRX50_46105); pyruvate dehydrogenase E2 component (dihydrolipoyllysine-residue acetyltransferase): QRX50_05690, QRX50_39320, sucB.
Step 4: Enzyme N6-(dihydrolipoyl)lysine <=> Enzyme N6-(lipoyl)lysine. Enzyme N6-(dihydrolipoyl)lysine + NAD+ <=> Enzyme N6-(lipoyl)lysine + NADH + H+ (R07618, EC 1.8.1.4). Catalysed by dihydrolipoyl dehydrogenase: lpdA.

[Lipoic acid biosynthesis, plants and bacteria, octanoyl-ACP => dihydrolipoyl-E2/H (module M00881, complete in this genome)]
Step 1: Octanoyl-[acp] => [Lipoyl-carrier protein E2]-N6-octanoyl-L-lysine. Octanoyl-[acp] + Lipoyl-carrier protein E2 <=> [Lipoyl-carrier protein E2]-N6-octanoyl-L-lysine + Acyl-carrier protein (R12427, EC 2.3.1.181). Catalysed by lipoyl(octanoyl) transferase: lipB (QRX50_46135).
Step 2: [Lipoyl-carrier protein E2]-N6-octanoyl-L-lysine => Enzyme N6-(dihydrolipoyl)lysine. [Lipoyl-carrier protein E2]-N6-octanoyl-L-lysine + [Fe-S] cluster scaffold protein carrying a [4Fe-4S]2+ cluster + 2 S-Adenosyl-L-methionine + 2 Reduced [2Fe-2S] ferredoxin + 8 H+ <=> Enzyme N6-(dihydrolipoyl)lysine + [Fe-S] cluster scaffold protein + 2 Hydrogen sulfide + 4 Fe2+ + 2 L-Methionine + 2 5'-Deoxyadenosine + 2 Oxidized [2Fe-2S] ferredoxin (R12423, EC 2.8.1.8). Catalysed by lipoyl synthase: lipA (QRX50_46160), lipA (QRX50_47585).
Step 3: From the substrate of step 1: Octanoyl-[acp] => [Glycine cleavage system H]-N6-octanoyl-L-lysine. Octanoyl-[acp] + Glycine cleavage system H <=> [Glycine cleavage system H]-N6-octanoyl-L-lysine + Acyl-carrier protein (R12428, EC 2.3.1.181). Catalysed by lipoyl(octanoyl) transferase: lipB.
Step 4: [Glycine cleavage system H]-N6-octanoyl-L-lysine => Dihydrolipoylprotein. [Glycine cleavage system H]-N6-octanoyl-L-lysine + [Fe-S] cluster scaffold protein carrying a [4Fe-4S]2+ cluster + 2 S-Adenosyl-L-methionine + 2 Reduced [2Fe-2S] ferredoxin + 8 H+ <=> Dihydrolipoylprotein + [Fe-S] cluster scaffold protein + 2 Hydrogen sulfide + 4 Fe2+ + 2 L-Methionine + 2 5'-Deoxyadenosine + 2 Oxidized [2Fe-2S] ferredoxin (R12424, EC 2.8.1.8). Catalysed by lipoyl synthase: lipA.

[Glycine cleavage system (module M00621, complete in this genome)]
Step 1: Glycine + Lipoylprotein <=> [Protein]-S8-aminomethyldihydrolipoyllysine + CO2 (R03425, EC 1.4.4.2). Catalysed by glycine cleavage system P protein (glycine dehydrogenase): gcvP (QRX50_47605).
Step 2: [Protein]-S8-aminomethyldihydrolipoyllysine + Tetrahydrofolate <=> Dihydrolipoylprotein + 5,10-Methylenetetrahydrofolate + Ammonia (R04125, EC 2.1.2.10). Catalysed by glycine cleavage system T protein (aminomethyltransferase): gcvT (QRX50_47600).
Step 3: Dihydrolipoylprotein <=> Lipoylprotein. Dihydrolipoylprotein + NAD+ <=> Lipoylprotein + NADH + H+ (R03815, EC 1.8.1.4). Catalysed by dihydrolipoyl dehydrogenase: lpdA.
Step 4: From the substrate of step 2: Glycine + Tetrahydrofolate => Ammonia + 5,10-Methylenetetrahydrofolate. Glycine + Tetrahydrofolate + NAD+ <=> 5,10-Methylenetetrahydrofolate + Ammonia + CO2 + NADH + H+ (R01221, EC 1.4.1.27). Catalysed by glycine cleavage system P protein (glycine dehydrogenase): gcvP; dihydrolipoyl dehydrogenase: lpdA; glycine cleavage system T protein (aminomethyltransferase): gcvT; glycine cleavage system H protein: gcvH (QRX50_19055), gcvH (QRX50_32025), gcvH (QRX50_47595).

[Further reactions]
  Links Enzyme N6-(dihydrolipoyl)lysine + 2-Methylpropanoyl-CoA and [Dihydrolipoyllysine-residue (2-methylpropanoyl)transferase] S-(2-methylpropanoyl)dihydrolipoyllysine. 2-Methylpropanoyl-CoA + Enzyme N6-(dihydrolipoyl)lysine <=> CoA + [Dihydrolipoyllysine-residue (2-methylpropanoyl)transferase] S-(2-methylpropanoyl)dihydrolipoyllysine (R02662, EC 2.3.1.168). Catalysed by 2-oxoisovalerate dehydrogenase E2 component (dihydrolipoyl transacylase): QRX50_08850, QRX50_18065.
  Links Enzyme N6-(dihydrolipoyl)lysine + (S)-2-Methylbutanoyl-CoA and [Dihydrolipoyllysine-residue (2-methylpropanoyl)transferase] S-(2-methylbutanoyl)dihydrolipoyllysine. (S)-2-Methylbutanoyl-CoA + Enzyme N6-(dihydrolipoyl)lysine <=> CoA + [Dihydrolipoyllysine-residue (2-methylpropanoyl)transferase] S-(2-methylbutanoyl)dihydrolipoyllysine (R03174, EC 2.3.1.168). Catalysed by 2-oxoisovalerate dehydrogenase E2 component (dihydrolipoyl transacylase): QRX50_08850, QRX50_18065.
  Links Enzyme N6-(dihydrolipoyl)lysine + 3-Methylbutanoyl-CoA and [Dihydrolipoyllysine-residue (2-methylpropanoyl)transferase] S-(3-methylbutanoyl)dihydrolipoyllysine. 3-Methylbutanoyl-CoA + Enzyme N6-(dihydrolipoyl)lysine <=> CoA + [Dihydrolipoyllysine-residue (2-methylpropanoyl)transferase] S-(3-methylbutanoyl)dihydrolipoyllysine (R04097, EC 2.3.1.168). Catalysed by 2-oxoisovalerate dehydrogenase E2 component (dihydrolipoyl transacylase): QRX50_08850, QRX50_18065.
  2-Oxoglutarate + Thiamin diphosphate => 3-Carboxy-1-hydroxypropyl-ThPP. 2-Oxoglutarate + Thiamin diphosphate <=> 3-Carboxy-1-hydroxypropyl-ThPP + CO2 (R00621, EC 1.2.4.2). Catalysed by multifunctional 2-oxoglutarate metabolism enzyme: QRX50_15750.
  3-Carboxy-1-hydroxypropyl-ThPP + Enzyme N6-(lipoyl)lysine <=> [Dihydrolipoyllysine-residue succinyltransferase] S-succinyldihydrolipoyllysine + Thiamin diphosphate (R03316, EC 1.2.4.2). Catalysed by multifunctional 2-oxoglutarate metabolism enzyme: QRX50_15750.
  Links Thiamin diphosphate + 3-Methyl-2-oxobutanoic acid and 2-Methyl-1-hydroxypropyl-ThPP. 3-Methyl-2-oxobutanoic acid + Thiamin diphosphate <=> 2-Methyl-1-hydroxypropyl-ThPP + CO2 (R07599, EC 1.2.4.4). Catalysed by 2-oxoisovalerate dehydrogenase E1 component subunit alpha: pdhA (QRX50_08860), pdhA (QRX50_18075); 2-oxoisovalerate dehydrogenase E1 component subunit beta: QRX50_08855, QRX50_18070; 2-oxoisovalerate dehydrogenase E1 component: QRX50_17320, QRX50_39325.
  Links 2-Methyl-1-hydroxypropyl-ThPP + Enzyme N6-(lipoyl)lysine and Thiamin diphosphate + [Dihydrolipoyllysine-residue (2-methylpropanoyl)transferase] S-(2-methylpropanoyl)dihydrolipoyllysine. 2-Methyl-1-hydroxypropyl-ThPP + Enzyme N6-(lipoyl)lysine <=> [Dihydrolipoyllysine-residue (2-methylpropanoyl)transferase] S-(2-methylpropanoyl)dihydrolipoyllysine + Thiamin diphosphate (R07600, EC 1.2.4.4). Catalysed by 2-oxoisovalerate dehydrogenase E1 component subunit alpha: pdhA; 2-oxoisovalerate dehydrogenase E1 component subunit beta: QRX50_08855, QRX50_18070; 2-oxoisovalerate dehydrogenase E1 component: QRX50_17320, QRX50_39325.
  Links Thiamin diphosphate + 4-Methyl-2-oxopentanoate and 3-Methyl-1-hydroxybutyl-ThPP. 4-Methyl-2-oxopentanoate + Thiamin diphosphate <=> 3-Methyl-1-hydroxybutyl-ThPP + CO2 (R07601, EC 1.2.4.4). Catalysed by 2-oxoisovalerate dehydrogenase E1 component subunit alpha: pdhA; 2-oxoisovalerate dehydrogenase E1 component subunit beta: QRX50_08855, QRX50_18070; 2-oxoisovalerate dehydrogenase E1 component: QRX50_17320, QRX50_39325.
  Links 3-Methyl-1-hydroxybutyl-ThPP + Enzyme N6-(lipoyl)lysine and Thiamin diphosphate + [Dihydrolipoyllysine-residue (2-methylpropanoyl)transferase] S-(3-methylbutanoyl)dihydrolipoyllysine. 3-Methyl-1-hydroxybutyl-ThPP + Enzyme N6-(lipoyl)lysine <=> [Dihydrolipoyllysine-residue (2-methylpropanoyl)transferase] S-(3-methylbutanoyl)dihydrolipoyllysine + Thiamin diphosphate (R07602, EC 1.2.4.4). Catalysed by 2-oxoisovalerate dehydrogenase E1 component subunit alpha: pdhA; 2-oxoisovalerate dehydrogenase E1 component subunit beta: QRX50_08855, QRX50_18070; 2-oxoisovalerate dehydrogenase E1 component: QRX50_17320, QRX50_39325.
  Links Thiamin diphosphate + (S)-3-Methyl-2-oxopentanoic acid and 2-Methyl-1-hydroxybutyl-ThPP. (S)-3-Methyl-2-oxopentanoic acid + Thiamin diphosphate <=> 2-Methyl-1-hydroxybutyl-ThPP + CO2 (R07603, EC 1.2.4.4). Catalysed by 2-oxoisovalerate dehydrogenase E1 component subunit alpha: pdhA; 2-oxoisovalerate dehydrogenase E1 component subunit beta: QRX50_08855, QRX50_18070; 2-oxoisovalerate dehydrogenase E1 component: QRX50_17320, QRX50_39325.
  Links 2-Methyl-1-hydroxybutyl-ThPP + Enzyme N6-(lipoyl)lysine and Thiamin diphosphate + [Dihydrolipoyllysine-residue (2-methylpropanoyl)transferase] S-(2-methylbutanoyl)dihydrolipoyllysine. 2-Methyl-1-hydroxybutyl-ThPP + Enzyme N6-(lipoyl)lysine <=> [Dihydrolipoyllysine-residue (2-methylpropanoyl)transferase] S-(2-methylbutanoyl)dihydrolipoyllysine + Thiamin diphosphate (R07604, EC 1.2.4.4). Catalysed by 2-oxoisovalerate dehydrogenase E1 component subunit alpha: pdhA; 2-oxoisovalerate dehydrogenase E1 component subunit beta: QRX50_08855, QRX50_18070; 2-oxoisovalerate dehydrogenase E1 component: QRX50_17320, QRX50_39325.
  [Dihydrolipoyllysine-residue succinyltransferase] S-succinyldihydrolipoyllysine => Succinyl-CoA + Enzyme N6-(dihydrolipoyl)lysine. Succinyl-CoA + Enzyme N6-(dihydrolipoyl)lysine <=> CoA + [Dihydrolipoyllysine-residue succinyltransferase] S-succinyldihydrolipoyllysine (R02570, EC 2.3.1.61). Catalysed by multifunctional 2-oxoglutarate metabolism enzyme: QRX50_15750.
  (R)-Lipoate => Lipoyl-AMP. ATP + (R)-Lipoate <=> Diphosphate + Lipoyl-AMP (R07770, EC 6.3.1.20). Catalysed by lipoate---protein ligase: QRX50_46435.
  Octanoic acid => [Lipoyl-carrier protein E2]-N6-octanoyl-L-lysine. ATP + Octanoic acid + Lipoyl-carrier protein E2 <=> [Lipoyl-carrier protein E2]-N6-octanoyl-L-lysine + AMP + Diphosphate (R12429, EC 6.3.1.20). Catalysed by lipoate---protein ligase: QRX50_46435.
  (R)-Lipoate => Lipoylprotein. ATP + (R)-Lipoate + Glycine cleavage system H <=> Lipoylprotein + AMP + Diphosphate (R12433, EC 6.3.1.20). Catalysed by lipoate---protein ligase: QRX50_46435.
  Dihydrolipoate => Dihydrolipoyl-AMP. ATP + Dihydrolipoate <=> Dihydrolipoyl-AMP + Diphosphate (R12434). Catalysed by lipoate---protein ligase: QRX50_46435.
  (R)-Lipoate => Enzyme N6-(lipoyl)lysine. ATP + (R)-Lipoate + Lipoyl-carrier protein E2 <=> Enzyme N6-(lipoyl)lysine + AMP + Diphosphate (R12449, EC 6.3.1.20). Catalysed by lipoate---protein ligase: QRX50_46435.

[Modules complete in this genome]
  Glycine cleavage system (M00621)
  Pyruvate oxidation, pyruvate => acetyl-CoA (M00307)
  Lipoic acid biosynthesis, plants and bacteria, octanoyl-ACP => dihydrolipoyl-E2/H (M00881)
